(R)-pantothenate biosynthesis in Nesterenkonia xinjiangensis

Class: Cofactor biosynthesis. Proteins placed by automatic annotation (unreviewed entries).

Sub-pathway: (R)-pantoate from 3-methyl-2-oxobutanoate
Step 1 of 2: 3-methyl-2-oxobutanoate hydroxymethyltransferase (EC 2.1.2.11). Genes: panB (HNR09_003088, A0A7Z0GPE8)
  (6R)-5,10-methylene-5,6,7,8-tetrahydrofolate + 3-methyl-2-oxobutanoate + H2O = 2-dehydropantoate + (6S)-5,6,7,8-tetrahydrofolate [RHEA:11824]

Sub-pathway: beta-alanine from L-aspartate
Step 1 of 1: aspartate 1-decarboxylase (EC 4.1.1.11). Genes: panD (HNR09_000426, A0A7Z0K9A5)
  L-aspartate + H(+) = beta-alanine + CO2 [RHEA:19497]

Sub-pathway: (R)-pantothenate from (R)-pantoate and beta-alanine
Step 1 of 1: pantoate--beta-alanine ligase (AMP-forming) (EC 6.3.2.1). Genes: panC (HNR09_001599, A0A7Z0GLY8)
  (R)-pantoate + beta-alanine + ATP = (R)-pantothenate + AMP + diphosphate + H(+) [RHEA:10912]
